Organism: Pelistega indica. Proteins placed by automatic annotation (unreviewed entries).

Sub-pathway: indole and pyruvate from L-tryptophan
Step 1 of 1: tryptophanase (EC 4.1.99.1). Genes: tnaA (V757_04200, V8G7B0)
  L-tryptophan + H2O = indole + pyruvate + NH4(+) [RHEA:19553]

Pathway: L-tryptophan degradation via pyruvate pathway (amino-acid degradation) in Pelistega indica.
